Isopentenyl diphosphate biosynthesis via DXP pathway in Gordonia iterans

Class: Isoprenoid biosynthesis. Proteins placed by automatic annotation (unreviewed entries).

Sub-pathway: isopentenyl diphosphate from 1-deoxy-D-xylulose 5-phosphate
Step 1 of 6: 1-deoxy-D-xylulose-5-phosphate reductoisomerase (EC 1.1.1.267). Genes: dxr (C6V83_09045, A0A2S0KFC6)
  2-C-methyl-D-erythritol 4-phosphate + NADP(+) = 1-deoxy-D-xylulose 5-phosphate + NADPH + H(+) [RHEA:13717]
Step 2 of 6: 2-C-methyl-D-erythritol 4-phosphate cytidylyltransferase (EC 2.7.7.60). Genes: ispD (C6V83_17185, A0A2S0KJ96)
  2-C-methyl-D-erythritol 4-phosphate + CTP + H(+) = 4-CDP-2-C-methyl-D-erythritol + diphosphate [RHEA:13429]
Step 3 of 6: 4-(cytidine 5'-diphospho)-2-C-methyl-D-erythritol kinase (EC 2.7.1.148). Genes: ispE (C6V83_05465, A0A2S0KDP1)
  4-CDP-2-C-methyl-D-erythritol + ATP = 4-CDP-2-C-methyl-D-erythritol 2-phosphate + ADP + H(+) [RHEA:18437]
Step 4 of 6: 2-C-methyl-D-erythritol 2,4-cyclodiphosphate synthase (EC 4.6.1.12). Genes: ispF (C6V83_17180, A0A2S0KJ68)
  4-CDP-2-C-methyl-D-erythritol 2-phosphate = 2-C-methyl-D-erythritol 2,4-cyclic diphosphate + CMP [RHEA:23864]
Step 5 of 6: (E)-4-hydroxy-3-methylbut-2-enyl-diphosphate synthase (flavodoxin) (EC 1.17.7.3). Genes: ispG (C6V83_09090, A0A2S0KFE1)
  (2E)-4-hydroxy-3-methylbut-2-enyl diphosphate + oxidized [flavodoxin] + H2O + 2 H(+) = 2-C-methyl-D-erythritol 2,4-cyclic diphosphate + reduced [flavodoxin] [RHEA:43604]
Step 6 of 6: 4-hydroxy-3-methylbut-2-enyl diphosphate reductase (EC 1.17.7.4). Genes: ispH (C6V83_06310, A0A2S0KE42)
  dimethylallyl diphosphate + 2 oxidized [2Fe-2S]-[ferredoxin] + H2O = (2E)-4-hydroxy-3-methylbut-2-enyl diphosphate + 2 reduced [2Fe-2S]-[ferredoxin] + 2 H(+) [RHEA:24825]
  isopentenyl diphosphate + 2 oxidized [2Fe-2S]-[ferredoxin] + H2O = (2E)-4-hydroxy-3-methylbut-2-enyl diphosphate + 2 reduced [2Fe-2S]-[ferredoxin] + 2 H(+) [RHEA:24488]
